# Propanoate metabolism - Edwardsiella tarda
KEGG pathway etd00640
Organism: Edwardsiella tarda (Prokaryotes > Bacteria > Enterobacteria > Edwardsiella)
The steps and any description are KEGG's general ones. This genome's genes are matched to them by orthology.
Class: Metabolism > Carbohydrate metabolism

## Reactions
  (Z)-But-2-ene-1,2,3-tricarboxylate <=> (2S,3R)-3-Hydroxybutane-1,2,3-tricarboxylate. (2S,3R)-3-Hydroxybutane-1,2,3-tricarboxylate <=> (Z)-But-2-ene-1,2,3-tricarboxylate + H2O (R04425, EC 4.2.1.99). Catalysed by aconitate hydratase 2 / 2-methylisocitrate dehydratase: ETAF_0608.
  Propanoyl-CoA <=> Propionyladenylate. Propionyladenylate + CoA <=> AMP + Propanoyl-CoA (R00926, EC 6.2.1.1). Catalysed by acetyl-CoA synthetase: ETAF_0161.
  Propionyladenylate <=> Propanoate. ATP + Propanoate <=> Diphosphate + Propionyladenylate (R01354, EC 6.2.1.1). Catalysed by acetyl-CoA synthetase: ETAF_0161.
  Propanoyl phosphate <=> Propanoyl-CoA. Propanoyl-CoA + Orthophosphate <=> Propanoyl phosphate + CoA (R00921, EC 2.3.1.8). Catalysed by phosphate acetyltransferase: ETAF_2169.
  2-Oxobutanoate <=> Propanoyl-CoA. 2-Oxobutanoate + CoA <=> Propanoyl-CoA + Formate (R06987, EC 2.3.1.54). Catalysed by formate C-acetyltransferase: ETAF_1974, ETAF_0837.
  Enzyme N6-(dihydrolipoyl)lysine => Enzyme N6-(lipoyl)lysine. Enzyme N6-(dihydrolipoyl)lysine + NAD+ <=> Enzyme N6-(lipoyl)lysine + NADH + H+ (R07618, EC 1.8.1.4). Catalysed by dihydrolipoyl dehydrogenase: ETAF_0606, ETAF_3140.
  Propanoate <=> Propanoyl phosphate. ATP + Propanoate <=> ADP + Propanoyl phosphate (R01353, EC 2.7.2.1, 2.7.2.15). Catalysed by acetate kinase: ETAF_2168; propionate kinase: ETAF_0836.
  Propenoyl-CoA => Propanoyl-CoA. Propanoyl-CoA + NADP+ <=> Propenoyl-CoA + NADPH + H+ (R00919, EC 1.3.1.-). Catalysed by acrylyl-CoA reductase (NADPH): ETAF_2835.
  Acetyl-CoA => Malonyl-CoA. ATP + Acetyl-CoA + HCO3- <=> ADP + Orthophosphate + Malonyl-CoA (R00742, EC 6.4.1.2). Catalysed by acetyl-CoA carboxylase, biotin carboxylase subunit: ETAF_2840; acetyl-CoA carboxylase carboxyl transferase subunit alpha: ETAF_0695; acetyl-CoA carboxylase carboxyl transferase subunit beta: ETAF_2183; acetyl-CoA carboxylase biotin carboxyl carrier protein: ETAF_2839.
  Succinate <=> Succinyl-CoA. ATP + Succinate + CoA <=> ADP + Orthophosphate + Succinyl-CoA (R00405, EC 6.2.1.5). Catalysed by succinyl-CoA synthetase alpha subunit: ETAF_2322; succinyl-CoA synthetase beta subunit: ETAF_2323.
  Glycerone phosphate => Methylglyoxal. Glycerone phosphate <=> Methylglyoxal + Orthophosphate (R01016, EC 4.2.3.3). Catalysed by methylglyoxal synthase: ETAF_1189.
  Methylglyoxal => Hydroxyacetone. Methylglyoxal + NADPH + H+ <=> Hydroxyacetone + NADP+ (R02528, EC 1.1.1.-). Catalysed by NADP-dependent alcohol dehydrogenase: ETAF_0210, ETAF_1241.
  Hydroxyacetone => Propane-1,2-diol. Propane-1,2-diol + NAD+ <=> Hydroxyacetone + NADH + H+ (R10717, EC 1.1.1.6). Catalysed by glycerol dehydrogenase: ETAF_0839.
  Propane-1,2-diol <=> (S)-Lactaldehyde. Propane-1,2-diol + NAD+ <=> (S)-Lactaldehyde + NADH + H+ (R02257, EC 1.1.1.77). Catalysed by lactaldehyde reductase: ETAF_0255.
  (S)-Lactaldehyde <=> Methylglyoxal. (S)-Lactaldehyde + NAD+ <=> Methylglyoxal + NADH + H+ (R10715, EC 1.1.1.6). Catalysed by glycerol dehydrogenase: ETAF_0839.

## Compounds on the reference map, across all species
Acetyl-CoA; Succinate; Thiamin diphosphate; Malonyl-CoA; Succinyl-CoA; beta-Alanine; Propanoyl-CoA; 2-Oxobutanoate; Glycerone phosphate; Propanoate; (S)-Lactate; 3-Oxopropanoate; (S)-Lactaldehyde; Propanal; Acrylic acid; Methylglyoxal; Propane-1,2-diol; (S)-Methylmalonyl-CoA; Propynoate; Lactoyl-CoA; Propenoyl-CoA; 3-Hydroxypropanoate; (R)-Methylmalonyl-CoA; Methylmalonate; 2-Methylcitrate; beta-Alanyl-CoA; Propanoyl phosphate; (Z)-But-2-ene-1,2,3-tricarboxylate; (2S,3R)-3-Hydroxybutane-1,2,3-tricarboxylate; Hydroxyacetone; 3-Hydroxypropionyl-CoA; Propane-1-ol; Propionyladenylate; 2-Hydroxybutanoic acid; 3-Oxopropionyl-CoA; (S)-Methylmalonate semialdehyde; Enzyme N6-(lipoyl)lysine; Enzyme N6-(dihydrolipoyl)lysine; 2-(alpha-Hydroxypropyl)thiamine diphosphate; Enzyme N6-(S-propyldihydrolipoyl)lysine; 2-Methyl-trans-aconitate

## Related pathways
  Glycolysis / Gluconeogenesis; Citrate cycle (TCA cycle); Glycine, serine and threonine metabolism; Cysteine and methionine metabolism; Valine, leucine and isoleucine degradation; beta-Alanine metabolism; Pyruvate metabolism; C5-Branched dibasic acid metabolism; Pantothenate and CoA biosynthesis
